MDK
Organism: Bos taurus

Receptors in cell-cell communication lists:
ALK: listed by ConnectomeDB2025; inferred from the human pair; PMID 12122009
ITGA4: listed by ConnectomeDB2025; inferred from the human pair; PMID 15466886
ITGA6: listed by ConnectomeDB2025; inferred from the human pair; PMID 15466886
ITGB1 (Integrin beta-1): listed by ConnectomeDB2025; inferred from the human pair; PMID 15466886
LRP1: listed by ConnectomeDB2025; inferred from the human pair; PMID 10772929
NOTCH2: listed by ConnectomeDB2025; inferred from the human pair; PMID 18469519
PTPRZ1: listed by ConnectomeDB2025; inferred from the human pair; PMID 10212223
RNF167: listed by ConnectomeDB2025; inferred from the human pair; PMID 36178190
SDC1 (Syndecan-1): listed by ConnectomeDB2025; inferred from the human pair; PMID 15226297, 9089390
SDC3: listed by ConnectomeDB2025; inferred from the human pair; PMID 9089390
SDC4: listed by ConnectomeDB2025; inferred from the human pair; PMID 15226297, 8621465
TSPAN1 (Tetraspanin-1): listed by ConnectomeDB2025; inferred from the human pair; PMID 18851943